L-arginine biosynthesis in Rhodothalassium salexigens DSM 2132

Class: Amino-acid biosynthesis. Proteins placed by automatic annotation (unreviewed entries).

Sub-pathway: N(2)-acetyl-L-ornithine from L-glutamate
Step 1 of 4: amino-acid N-acetyltransferase (EC 2.3.1.1); glutamate N-acetyltransferase (EC 2.3.1.35). Genes: argJ (EV659_10591, A0A4R2PKC5)
  L-glutamate + acetyl-CoA = N-acetyl-L-glutamate + CoA + H(+) [RHEA:24292]
  N(2)-acetyl-L-ornithine + L-glutamate = N-acetyl-L-glutamate + L-ornithine [RHEA:15349]
Step 2 of 4: acetylglutamate kinase (EC 2.7.2.8). Genes: argB (EV659_103303, A0A4R2PLC8)
  N-acetyl-L-glutamate + ATP = N-acetyl-L-glutamyl 5-phosphate + ADP [RHEA:14629]
Step 3 of 4: N-acetyl-gamma-glutamyl-phosphate reductase (EC 1.2.1.38). Genes: argC (EV659_10281, A0A4R2PU70)
  N-acetyl-L-glutamate 5-semialdehyde + phosphate + NADP(+) = N-acetyl-L-glutamyl 5-phosphate + NADPH + H(+) [RHEA:21588]
Step 4 of 4: acetylornithine transaminase (EC 2.6.1.11). Genes: argD (EV659_10389, A0A4R2PKT7)
  N(2)-acetyl-L-ornithine + 2-oxoglutarate = N-acetyl-L-glutamate 5-semialdehyde + L-glutamate [RHEA:18049]

Sub-pathway: carbamoyl phosphate from bicarbonate
Step 1 of 1: carbamoyl-phosphate synthase (glutamine-hydrolyzing) (EC 6.3.5.5). Genes: carA (EV659_10674, A0A4V2SPA5)
  hydrogencarbonate + L-glutamine + 2 ATP + H2O = carbamoyl phosphate + L-glutamate + 2 ADP + phosphate + 2 H(+) [RHEA:18633]
  L-glutamine + H2O = L-glutamate + NH4(+) [RHEA:15889]
Step 1 of 1: carbamoyl-phosphate synthase (glutamine-hydrolyzing) (EC 6.3.5.5); carbamoyl-phosphate synthase (ammonia) (EC 6.3.4.16). Genes: carB (EV659_10673, A0A4R2PIZ4)
  hydrogencarbonate + L-glutamine + 2 ATP + H2O = carbamoyl phosphate + L-glutamate + 2 ADP + phosphate + 2 H(+) [RHEA:18633]
  hydrogencarbonate + NH4(+) + 2 ATP = carbamoyl phosphate + 2 ADP + phosphate + 2 H(+) [RHEA:18029]

Sub-pathway: L-arginine from L-ornithine and carbamoyl phosphate
Step 2 of 3: argininosuccinate synthase (EC 6.3.4.5). Genes: argG (EV659_103158, A0A4R2PPY9)
  L-citrulline + L-aspartate + ATP = 2-(N(omega)-L-arginino)succinate + AMP + diphosphate + H(+) [RHEA:10932]
Step 3 of 3: argininosuccinate lyase (EC 4.3.2.1). Genes: argH (EV659_103352, A0A4R2PLI1)
  2-(N(omega)-L-arginino)succinate = fumarate + L-arginine [RHEA:24020]
